Pathway: Riboflavin metabolism - Acidithiobacillus ferrianus
KEGG pathway afh00740
Organism: Acidithiobacillus ferrianus (Prokaryotes > Bacteria > other Pseudomonadota > Acidithiobacillus)
Derived from the reference map by orthology, which does not show that the pathway is active here.
Only part of this genome's gene assignments is listed here.
Class: Metabolism > Metabolism of cofactors and vitamins

Reactions:
* GTP => 2,5-Diamino-6-(5-phospho-D-ribosylamino)pyrimidin-4(3H)-one. GTP + 4 H2O <=> Formate + 2,5-Diamino-6-(5-phospho-D-ribosylamino)pyrimidin-4(3H)-one + 2 Orthophosphate (R00425, EC 3.5.4.25). Catalysed by 3,4-dihydroxy 2-butanone 4-phosphate synthase / GTP cyclohydrolase II: ribB (GL267_013005).
* 2,5-Diamino-6-(5-phospho-D-ribosylamino)pyrimidin-4(3H)-one => 5-Amino-6-(5'-phosphoribosylamino)uracil. 2,5-Diamino-6-(5-phospho-D-ribosylamino)pyrimidin-4(3H)-one + H2O <=> 5-Amino-6-(5'-phosphoribosylamino)uracil + Ammonia (R03459, EC 3.5.4.26). Catalysed by diaminohydroxyphosphoribosylaminopyrimidine deaminase / 5-amino-6-(5-phosphoribosylamino)uracil reductase: ribD (GL267_013015).
* 5-Amino-6-(5'-phosphoribosylamino)uracil => 5-Amino-6-(5'-phospho-D-ribitylamino)uracil. 5-Amino-6-(5'-phospho-D-ribitylamino)uracil + NADP+ <=> 5-Amino-6-(5'-phosphoribosylamino)uracil + NADPH + H+ (R03458, EC 1.1.1.193). Catalysed by diaminohydroxyphosphoribosylaminopyrimidine deaminase / 5-amino-6-(5-phosphoribosylamino)uracil reductase: ribD.
* D-Ribulose 5-phosphate => L-3,4-Dihydroxybutan-2-one 4-phosphate. D-Ribulose 5-phosphate <=> L-3,4-Dihydroxybutan-2-one 4-phosphate + Formate (R07281, EC 4.1.99.12). Catalysed by 3,4-dihydroxy 2-butanone 4-phosphate synthase: ribB (GL267_006945); 3,4-dihydroxy 2-butanone 4-phosphate synthase / GTP cyclohydrolase II: ribB.
* 5-Amino-6-(1-D-ribitylamino)uracil + L-3,4-Dihydroxybutan-2-one 4-phosphate => 6,7-Dimethyl-8-(D-ribityl)lumazine. 5-Amino-6-(1-D-ribitylamino)uracil + L-3,4-Dihydroxybutan-2-one 4-phosphate <=> 6,7-Dimethyl-8-(D-ribityl)lumazine + 2 H2O + Orthophosphate (R04457, EC 2.5.1.78). Catalysed by 6,7-dimethyl-8-ribityllumazine synthase: ribE (GL267_013000).
